# RNA polymerase - Rickettsia felis
KEGG pathway rfe03020
Organism: Rickettsia felis (Prokaryotes > Bacteria > Alphaproteobacteria > Rickettsia)
Genes are placed on KEGG's reference pathway by orthology. The organism may not use every step.
Class: Genetic Information Processing > Transcription

[Genes]
- rpoB (RF_1146): DNA-directed RNA polymerase beta chain [K03043; EC 2.7.7.6]
- rpoC (RF_1145): DNA-directed RNA polymerase beta prime chain [K03046; EC 2.7.7.6]
- rpoA (RF_0302): DNA-directed RNA polymerase alpha chain [K03040; EC 2.7.7.6]
- rpoZ (RF_0944): DNA-directed RNA polymerase omega chain [K03060; EC 2.7.7.6]
